Organism: Phyllostachys edulis
Source: MosobambooCyc enzyme list, placed on PMN pathways by enzyme name (computationally predicted pathway/genome database)

Reactions in order:
1. β-carotene <=> 9-cis-β-carotene (EC 5.2.1.14)
   enzyme: beta-carotene isomerase, encoded by PH02Gene36842, PH02Gene04347, PH02Gene12289, PH02Gene44903, PH02Gene25439
2. 9-cis-β-carotene + dioxygen => 9-cis-10'-apo-β-carotenal + β-ionone (EC 1.13.11.68)
   enzyme: 9-cis-beta-carotene 9',10'-cleavage dioxygenase, encoded by PH02Gene24269, PH02Gene01973
3. 9-cis-10'-apo-β-carotenal + 2 dioxygen => carlactone + (2E,4E,6E)-7-hydroxy-4-methylhepta-2,4,6-trienal (EC 1.13.11.69)
   no enzyme is linked to this step in the database
4. carlactone + dioxygen + an oxidized electron carrier => carlactone carboxylate + a reduced two electron carrier + H+
   no enzyme is linked to this step in the database
5. carlactone carboxylate + an oxidized electron carrier + H+ => (+)-5-deoxystrigol + a reduced two electron carrier
   no enzyme is linked to this step in the database

Genes (7): PH02Gene36842, PH02Gene04347, PH02Gene12289, PH02Gene44903, PH02Gene25439, PH02Gene24269, PH02Gene01973

This is the pathway 5-deoxystrigol biosynthesis

Identifier: PWY-7101
Pathway class: Plant Hormone Biosynthesis
Linked pathways: β-carotene -> β-carotene biosynthesis
Evidence in the reference record: computational

Summary (from the reference record of this pathway):
General Background Strigolactones are plant hormones that stimulate the branching and growth of symbiotic arbuscular mycorrhizal fungi, but inhibit plant shoot branching. They promote the probability of establishment of a symbiotic association between the plant and the fungi. The first strigolactone ((+)-strigol) was described from Gossypium hirsutum (cotton) infected by the root parasitic weeds Striga (witchweed) (hence the name). It has been shown that the seeds of the parasites germinated only if they were exposed to stimulant molecules present in the root exudate of the host. Although the nature of strigol was not understood at the time, it was observed that it was active at hormonal levels [PMID 17780042]. Discovery of additional strigolactones from other plants followed, such as sorgolactone from Sorghum bicolor, alectrol from Vigna unguiculata and (+)-orobanchol from Trifolium pratense (red clover). The real purpose of strigolactones, which was understood 40 years after the discovery of strigol, is to promote the formation of symbiotic associations known as arbuscular mycorrhiza, which consist of close interaction between the plants roots and Glomeromycota fungi [PMID 15944706, 16574693]. Arbuscular mycorrhiza, which are found in more than 80% of higher plant species, are one of the most ancient symbioses of land plants. The fungi acquire and deliver nutrients to the plants, which in return provide the fungi with carbohydrates produced by photosynthesis [PMID 15944687]. The lactones induce extensive hyphal branching in germinating spores of the fungi, which increases the chance of contact with the root and subsequently infecting it. The branching phenomenon has been known for more than 30 years before the identity of the chemical signal that promotes it has been traced to strigolactone. Since strigolactones are very labile and active at concentrations as low as picomolar, they are active only in close proximity to potential host roots, ensuring successful interaction between the fungi and the roots. About This Pathway Although the involvement of several dioxygenases in the pathway has been found earlier, full understanding of the earlier steps of the pathway leading to strigolactones biosynthesis was obtained only in 2012 [PMID 22422982]. The first committed step is catalyzed by a β-carotene isomerase, which converts the all-trans version of β-carotene to 9-cis-β-carotene. A dioxygenase, encoded by the CCD7 gene, cleaves this molecule between the 10' and 9' positions, producing 9-cis-10'-apo-β-carotenal (and releasing β-ionone). The key enzyme of the pathway, encoded by the CCD8 gene, catalyzes a complex reaction that involves the incorporation of two oxygen molecules and complete rearrangement, resulting in carlactone, a precursor of strigolactones that already contains some of the important structural features [PMID 22422982]. While the later steps of the pathway are not known yet, it has been proposed that only two additional steps may be necessary to obtain the synthesis of (+)-5-deoxystrigol [PMID 22422982].
